AMP biosynthesis via de novo pathway in Sphingomonas sabuli

Class: Purine metabolism. Proteins placed by automatic annotation (unreviewed entries).

Sub-pathway: AMP from IMP
Step 1 of 2: adenylosuccinate synthase (EC 6.3.4.4). Genes: purA (H8M03_08195, A0A7G9L064)
  IMP + L-aspartate + GTP = N(6)-(1,2-dicarboxyethyl)-AMP + GDP + phosphate + 2 H(+) [RHEA:15753]
Step 2 of 2: adenylosuccinate lyase (EC 4.3.2.2). Genes: H8M03_04170 (A0A7G9L4I5)
  N(6)-(1,2-dicarboxyethyl)-AMP = fumarate + AMP [RHEA:16853]
  (2S)-2-[5-amino-1-(5-phospho-beta-D-ribosyl)imidazole-4-carboxamido]succinate = 5-amino-1-(5-phospho-beta-D-ribosyl)imidazole-4-carboxamide + fumarate [RHEA:23920]
